Pathway: Arginine and proline metabolism - Vibrio europaeus
KEGG pathway veu00330
Organism: Vibrio europaeus (Prokaryotes > Bacteria > other Gammaproteobacteria > Vibrio)
The steps and any description are KEGG's general ones. This genome's genes are matched to them by orthology.
Class: Metabolism > Amino acid metabolism

## Proline biosynthesis, glutamate => proline (module M00015, complete in this genome)
1) L-Glutamate => L-Glutamyl 5-phosphate. ATP + L-Glutamate <=> ADP + L-Glutamyl 5-phosphate (R00239, EC 2.7.2.11). Catalysed by glutamate 5-kinase: proB (IXK98_20750).
2) L-Glutamyl 5-phosphate => L-Glutamate 5-semialdehyde. L-Glutamate 5-semialdehyde + Orthophosphate + NADP+ <=> L-Glutamyl 5-phosphate + NADPH + H+ (R03313, EC 1.2.1.41). Catalysed by glutamate-5-semialdehyde dehydrogenase: IXK98_20745.
3) L-Glutamate 5-semialdehyde <=> (S)-1-Pyrroline-5-carboxylate. L-Glutamate 5-semialdehyde <=> (S)-1-Pyrroline-5-carboxylate + H2O (R03314). Non-enzymatic.
4) (S)-1-Pyrroline-5-carboxylate <=> L-Proline. L-Proline + NADP+ <=> (S)-1-Pyrroline-5-carboxylate + NADPH + H+ (R01251, EC 1.5.1.2). Catalysed by pyrroline-5-carboxylate reductase: IXK98_10365.

## Proline degradation, proline => glutamate (module M00970, complete in this genome)
1) L-Proline => (S)-1-Pyrroline-5-carboxylate. L-Proline + Quinone <=> (S)-1-Pyrroline-5-carboxylate + Hydroquinone (R01253, EC 1.5.5.2). Catalysed by RHH-type transcriptional regulator, proline utilization regulon repressor / proline dehydrogenase / delta 1-pyrroline-5-carboxylate dehydrogenase: putA (IXK98_05830).
2) (S)-1-Pyrroline-5-carboxylate <=> L-Glutamate 5-semialdehyde. L-Glutamate 5-semialdehyde <=> (S)-1-Pyrroline-5-carboxylate + H2O (R03314). Non-enzymatic.
3) L-Glutamate 5-semialdehyde => L-Glutamate. L-Glutamate 5-semialdehyde + NADP+ + H2O <=> L-Glutamate + NADPH + H+ (R13148, EC 1.2.1.88). Catalysed by RHH-type transcriptional regulator, proline utilization regulon repressor / proline dehydrogenase / delta 1-pyrroline-5-carboxylate dehydrogenase: putA.

## Arginine succinyltransferase pathway, arginine => glutamate (module M00879, partly present)
1) L-Arginine => N2-Succinyl-L-arginine. Succinyl-CoA + L-Arginine <=> CoA + N2-Succinyl-L-arginine (R00832, EC 2.3.1.109). Catalysed by arginine N-succinyltransferase: astA (IXK98_09740).
2) N2-Succinyl-L-arginine => N2-Succinyl-L-ornithine. Reaction R04189. No gene is listed for this step.
3) N2-Succinyl-L-ornithine => N-Succinyl-L-glutamate 5-semialdehyde. Reaction R04217. No gene is listed for this step.
4) N-Succinyl-L-glutamate 5-semialdehyde => N-Succinyl-L-glutamate. N-Succinyl-L-glutamate 5-semialdehyde + NAD+ + H2O <=> N-Succinyl-L-glutamate + NADH + H+ (R05049, EC 1.2.1.71). Catalysed by succinylglutamic semialdehyde dehydrogenase: astD (IXK98_09745).
5) N-Succinyl-L-glutamate => L-Glutamate. N-Succinyl-L-glutamate + H2O <=> L-Glutamate + Succinate (R00411, EC 3.5.1.96). Catalysed by succinylglutamate desuccinylase: IXK98_15375.

## Polyamine biosynthesis, arginine => agmatine => putrescine => spermidine (module M00133, partly present)
1) L-Arginine => Agmatine. L-Arginine <=> Agmatine + CO2 (R00566, EC 4.1.1.19). Catalysed by arginine decarboxylase: speA (IXK98_02935).
2) Agmatine => Putrescine. Agmatine + H2O <=> Putrescine + Urea (R01157, EC 3.5.3.11). Catalysed by agmatinase: speB (IXK98_02940).
3) New starting compound: S-Adenosyl-L-methionine => S-Adenosylmethioninamine. Reaction R00178. No gene is listed for this step.
4) S-Adenosylmethioninamine + Putrescine => Spermidine. Reaction R01920. No gene is listed for this step.

## Further reactions
(S)-1-Pyrroline-5-carboxylate <=> L-Proline. L-Proline + NAD+ <=> (S)-1-Pyrroline-5-carboxylate + NADH + H+ (R01248, EC 1.5.1.2). Catalysed by pyrroline-5-carboxylate reductase: IXK98_10365.
L-Aspartate 4-semialdehyde + Putrescine => Carboxyspermidine. Putrescine + L-Aspartate 4-semialdehyde + NADPH + H+ <=> Carboxyspermidine + H2O + NADP+ (R09079, EC 1.5.1.43). Catalysed by carboxynorspermidine synthase: IXK98_17040.
Carboxyspermidine => Spermidine. Carboxyspermidine <=> Spermidine + CO2 (R09081, EC 4.1.1.96). Catalysed by carboxynorspermidine decarboxylase: nspC (IXK98_17035).
Creatinine => N-Methylhydantoin. Creatinine + H2O <=> N-Methylhydantoin + Ammonia (R02922, EC 3.5.4.21). Catalysed by cytosine/creatinine deaminase: IXK98_06095.
L-Glutamate 5-semialdehyde => L-Glutamate. L-Glutamate 5-semialdehyde + NAD+ + H2O <=> L-Glutamate + NADH + H+ (R00245, EC 1.2.1.88). Catalysed by RHH-type transcriptional regulator, proline utilization regulon repressor / proline dehydrogenase / delta 1-pyrroline-5-carboxylate dehydrogenase: putA.
(S)-1-Pyrroline-5-carboxylate => L-Glutamate. (S)-1-Pyrroline-5-carboxylate + NAD+ + 2 H2O <=> L-Glutamate + NADH + H+ (R00707, EC 1.2.1.88). Catalysed by RHH-type transcriptional regulator, proline utilization regulon repressor / proline dehydrogenase / delta 1-pyrroline-5-carboxylate dehydrogenase: putA.
L-1-Pyrroline-3-hydroxy-5-carboxylate => Hydroxyproline. Hydroxyproline + NAD+ <=> L-1-Pyrroline-3-hydroxy-5-carboxylate + NADH + H+ (R03291, EC 1.5.1.2). Catalysed by pyrroline-5-carboxylate reductase: IXK98_10365.
L-1-Pyrroline-3-hydroxy-5-carboxylate => Hydroxyproline. Hydroxyproline + NADP+ <=> L-1-Pyrroline-3-hydroxy-5-carboxylate + NADPH + H+ (R03293, EC 1.5.1.2). Catalysed by pyrroline-5-carboxylate reductase: IXK98_10365.
L-4-Hydroxyglutamate semialdehyde => L-erythro-4-Hydroxyglutamate. L-erythro-4-Hydroxyglutamate + NADH + H+ <=> L-4-Hydroxyglutamate semialdehyde + NAD+ + H2O (R05051, EC 1.2.1.88). Catalysed by RHH-type transcriptional regulator, proline utilization regulon repressor / proline dehydrogenase / delta 1-pyrroline-5-carboxylate dehydrogenase: putA.
L-erythro-4-Hydroxyglutamate => (4R)-4-Hydroxy-2-oxoglutarate. L-erythro-4-Hydroxyglutamate + 2-Oxoglutarate <=> (4R)-4-Hydroxy-2-oxoglutarate + L-Glutamate (R05052, EC 2.6.1.1). Catalysed by aspartate aminotransferase: IXK98_07800.
L-1-Pyrroline-3-hydroxy-5-carboxylate => L-erythro-4-Hydroxyglutamate. L-1-Pyrroline-3-hydroxy-5-carboxylate + NAD+ + 2 H2O <=> L-erythro-4-Hydroxyglutamate + NADH + H+ (R04444, EC 1.2.1.88). Catalysed by RHH-type transcriptional regulator, proline utilization regulon repressor / proline dehydrogenase / delta 1-pyrroline-5-carboxylate dehydrogenase: putA.
L-1-Pyrroline-3-hydroxy-5-carboxylate => L-erythro-4-Hydroxyglutamate. L-1-Pyrroline-3-hydroxy-5-carboxylate + NADP+ + 2 H2O <=> L-erythro-4-Hydroxyglutamate + NADPH + H+ (R04445, EC 1.2.1.88). Catalysed by RHH-type transcriptional regulator, proline utilization regulon repressor / proline dehydrogenase / delta 1-pyrroline-5-carboxylate dehydrogenase: putA.
1-Pyrroline-2-carboxylate => L-Proline. L-Proline + NAD+ <=> 1-Pyrroline-2-carboxylate + NADH + H+ (R01246, EC 1.5.1.49). Catalysed by 1-pyrroline-2-carboxylate reductase [NAD(P)H]: IXK98_02510.
1-Pyrroline-2-carboxylate => L-Proline. L-Proline + NADP+ <=> 1-Pyrroline-2-carboxylate + NADPH + H+ (R01249, EC 1.5.1.49). Catalysed by 1-pyrroline-2-carboxylate reductase [NAD(P)H]: IXK98_02510.
1,3-Diaminopropane + L-Aspartate 4-semialdehyde => Carboxynorspermidine. 1,3-Diaminopropane + L-Aspartate 4-semialdehyde + NADPH + H+ <=> Carboxynorspermidine + H2O + NADP+ (R09080, EC 1.5.1.43). Catalysed by carboxynorspermidine synthase: IXK98_17040.
Carboxynorspermidine => Norspermidine. Carboxynorspermidine <=> Norspermidine + CO2 (R09082, EC 4.1.1.96). Catalysed by carboxynorspermidine decarboxylase: nspC.

## Compounds on the reference map, across all species
Peptide; S-Adenosyl-L-methionine; Pyruvate; L-Glutamate; Glyoxylate; L-Arginine; L-Ornithine; Urea; Putrescine; L-Proline; Agmatine; Sarcosine; p-Coumaroyl-CoA; Creatine; Spermidine; 4-Aminobutanoate; Feruloyl-CoA; 5-Aminopentanoate; N-Carbamoylputrescine; L-Aspartate 4-semialdehyde; Nitric oxide; 4-Aminobutyraldehyde; Guanidinoacetate; Spermine; D-Proline; Creatinine; Homocarnosine; 1,3-Diaminopropane; 4-Guanidinobutanoate; N-Carbamoylsarcosine; 5-Amino-2-oxopentanoic acid; S-Adenosylmethioninamine; Hydroxyproline; L-Glutamate 5-semialdehyde; N-Acetyl-L-glutamate 5-semialdehyde; Nopaline; Phosphocreatine; N-Methylhydantoin; 4-Guanidinobutanal; N-Acetylputrescine; 4-Acetamidobutanoate; 4-Guanidinobutanamide; Phosphoguanidinoacetate; L-Glutamyl 5-phosphate; N2-Succinyl-L-arginine; Norspermidine; N2-Succinyl-L-ornithine; 1-Pyrroline-2-carboxylate; 5-Guanidino-2-oxopentanoate; (S)-1-Pyrroline-5-carboxylate; Octopine; L-1-Pyrroline-3-hydroxy-5-carboxylate; trans-3-Hydroxy-L-proline; N-Succinyl-L-glutamate; N-Succinyl-L-glutamate 5-semialdehyde; N(omega)-Hydroxyarginine; N4-Acetylaminobutanal; L-4-Hydroxyglutamate semialdehyde; L-Arginine phosphate; (4R)-4-Hydroxy-2-oxoglutarate; L-erythro-4-Hydroxyglutamate; Feruloylputrescine; gamma-L-Glutamylputrescine; gamma-Glutamyl-gamma-aminobutyraldehyde; 4-(L-gamma-Glutamylamino)butanoate; Carboxyspermidine; Carboxynorspermidine; p-Coumaroylputrescine; cis-3-Hydroxy-L-proline; N1-(3-Aminopropyl)agmatine; N1-[(S)-3-amino-3-carboxypropyl]agmatine

## Modules complete in this genome
Proline biosynthesis, glutamate => proline (M00015)
Proline degradation, proline => glutamate (M00970)

## Related pathways
Citrate cycle (TCA cycle); Arginine biosynthesis; Alanine, aspartate and glutamate metabolism; Glycine, serine and threonine metabolism; Cysteine and methionine metabolism; Lysine degradation; beta-Alanine metabolism; D-Amino acid metabolism; Glutathione metabolism; Glyoxylate and dicarboxylate metabolism; Butanoate metabolism; Pantothenate and CoA biosynthesis
